Pathway: Lysosome - Bordetella sp. H567
KEGG pathway boh04142
Organism: Bordetella sp. H567 (Prokaryotes > Bacteria > Betaproteobacteria > Bordetella)
The steps and any description are KEGG's general ones. This genome's genes are matched to them by orthology.
Class: Cellular Processes > Transport and catabolism

## Genes
- AKI39_12435: serine/threonine protein phosphatase [K13444; EC 1.8.3.7]
- AKI39_23090: sulfatase [K13444; EC 1.8.3.7]
- AKI39_03395: hypothetical protein [K24915]
